Organism: Biostraticola tofi. Proteins placed by automatic annotation (unreviewed entries).

Member: aldose 1-epimerase (EC 5.1.3.3). Genes: EDC52_103116 (A0A4R3YZP1)
  alpha-D-glucose = beta-D-glucose [RHEA:10264]

Pathway: hexose metabolism (carbohydrate metabolism) in Biostraticola tofi.
